Hypertrophic cardiomyopathy - Sorex fumeus (smoky shrew)
KEGG pathway sfum05410
Organism: Sorex fumeus (smoky shrew) (Eukaryotes > Animals > Mammals > Eulipotyphla)
Genes are placed on KEGG's reference pathway by orthology. The organism may not use every step.
Class: Human Diseases > Cardiovascular disease

Hypertrophic cardiomyopathy (HCM) is a primary myocardial disorder with an autosomal dominant pattern of inheritance that is characterized by hypertrophy of the left ventricles with histological features of myocyte hypertrophy, myfibrillar disarray, and interstitial fibrosis. HCM is one of the most common inherited cardiac disorders, with a prevalence in young adults of 1 in 500. Hundreds of mutations in the genes that encode protein constituents of the sarcomere have been identified in HCM. These mutations increase the Ca2+ sensitivity of cardiac myofilaments. Increased myofilament Ca2+ sensitivity is expected to increase the ATP utilization by actomyosin at submaximal Ca2+ concentrations, which might cause an imbalance in energy supply and demand in the heart under severe stress. The inefficient use of ATP suggests that an inability to maintain normal ATP levels could be the central abnormality. This theory might be supported by the discovery of the role of a mutant PRKAG2 gene in HCM, which in active form acts as a central sensing mechanism protecting cells from depletion of ATP supplies. The increase in the myfilament Ca2+ sensitivity well account for the diastolic dysfunction of model animals as well as human patients of HCM. It has been widely proposed that left ventricular hypertrophy is not a primary manifestation but develops as compensatory response to sarcomere dysfunction.

## Interactions and regulation (reference wiring, genes placed by orthology)
- LAMA2/LAMA1 binds DAG1.
- DAG1 binds DAG1.
- DAG1 binds DMD.
- DMD binds ACTG1/ACTB/130037343 [ACTB_G1].
- ITGB1 group (ITGB1, ITGB3, ITGB4, ITGB5, ITGB6, ITGB7, ITGB8) binds ACTG1/ACTB/130037343 [ACTB_G1].
- SSPN binds the complex of SGCD + SGCG/SGCZ + SGCB + SGCA/SGCE.
- DTNA binds the complex of SNTA1/SNTB1/SNTB2 + NOS1 + DMD.
- CAV3 binds NOS1.
- TNNC1 binds TNNI3 and TNNT2.
- TNNT2 binds TNNI3 and TPM1 group (TPM1, TPM2, TPM3, TPM4, 130027670 [TPM1]).
- TNNI3 binds ACTC1.
- ACTC1 binds TPM1 group and 130041915 [MYH6_7].
- 130041915 [MYH6_7] binds MYL3 and MYL2.
- MYBPC3 binds 130041915 [MYH6_7].

## Genes
- 130035098: angiotensin-converting enzyme-like protein Ace3 [K01283; EC 3.4.15.1]
- ACE (130035425): (RefSeq) angiotensin-converting enzyme [K01283; EC 3.4.15.1]
- TNF (130035954): tumor necrosis factor superfamily, member 2 [K03156]
- CACNA1C (130027181): voltage-dependent calcium channel L type alpha-1C [K04850]
- CACNA1D (130037309): voltage-dependent calcium channel L type alpha-1D [K04851]
- CACNA1F (130036690): voltage-dependent calcium channel L type alpha-1F [K04853]
- CACNA1S (130019977): voltage-dependent calcium channel L type alpha-1S [K04857]
- CACNA2D1 (130027729): voltage-dependent calcium channel alpha-2/delta-1 [K04858]
- CACNA2D2 (130037273): voltage-dependent calcium channel alpha-2/delta-2 [K04859]
- CACNA2D3 (130037574): voltage-dependent calcium channel alpha-2/delta-3 [K04860]
- CACNA2D4 (130027118): voltage-dependent calcium channel alpha-2/delta-4 [K04861]
- CACNB1 (130036060): voltage-dependent calcium channel beta-1 [K04862]
- CACNB2 (130023934): voltage-dependent calcium channel beta-2 [K04863]
- CACNG1 (130036157): voltage-dependent calcium channel gamma-1 [K04866]
- CACNG2 (130044850): voltage-dependent calcium channel gamma-2 [K04867]
- CACNG3 (130045898): voltage-dependent calcium channel gamma-3 [K04868]
- CACNG4 (130035601): voltage-dependent calcium channel gamma-4 [K04869]
- CACNG5 (130035787): voltage-dependent calcium channel gamma-5 [K04870]
- CACNG6 (130043484): voltage-dependent calcium channel gamma-6 [K04871]
- CACNG7 (130043481): voltage-dependent calcium channel gamma-7 [K04872]
- CACNG8 (130043476): voltage-dependent calcium channel gamma-8 [K04873]
- RYR2 (130022802): ryanodine receptor 2 [K04962]
- IL6 (130027422): interleukin 6 [K05405]
- IGF1 (130026854): insulin-like growth factor 1 [K05459]
- LAMA2 (130034465): laminin, alpha 1/2 [K05637]
- LAMA1 (130045503): laminin, alpha 1/2 [K05637]
- ACTG1 (130024947): actin beta/gamma 1 [K05692]
- ACTB (130036662): actin beta/gamma 1 [K05692]
- 130037343: actin beta/gamma 1 [K05692]
- ITGB1 (130040360): (RefSeq) integrin beta-1 isoform X1 [K05719]
- SLC8A1 (130038730): solute carrier family 8 (sodium/calcium exchanger) [K05849]
- SLC8A3 (130041575): solute carrier family 8 (sodium/calcium exchanger) [K05849]
- SLC8A2 (130043845): solute carrier family 8 (sodium/calcium exchanger) [K05849]
- ATP2A2 (130016518): (RefSeq) sarcoplasmic\/endoplasmic reticulum calcium ATPase 2 [K05853; EC 7.2.2.10]
- ATP2A3 (130035404): (RefSeq) sarcoplasmic\/endoplasmic reticulum calcium ATPase 3 [K05853; EC 7.2.2.10]
- ATP2A1 (130045964): (RefSeq) sarcoplasmic\/endoplasmic reticulum calcium ATPase 1 isoform X1 [K05853; EC 7.2.2.10]
- TNNC1 (130037704): troponin C, slow skeletal and cardiac muscles [K05865]
- DAG1 (130037294): dystroglycan 1 [K06265]
- ITGA2B (130035756): integrin alpha 2B [K06476]
- ITGA1 (130021317): integrin alpha 1 [K06480]
- ITGA2 (130021304): integrin alpha 2 [K06481]
- ITGA3 (130035368): integrin alpha 3 [K06482]
- ITGA4 (130019653): integrin alpha 4 [K06483]
- ITGA5 (130029135): integrin alpha 5 [K06484]
- ITGA6 (130019693): integrin alpha 6 [K06485]
- ITGAV (130020910): (RefSeq) integrin alpha-V [K06487]
- ITGB3 (130035579): (RefSeq) integrin beta-3 [K06493]
- ITGB4 (130045326): integrin beta 4 [K06525]
- ITGA7 (130029362): integrin alpha 7 [K06583]
- ITGA8 (130024027): integrin alpha 8 [K06584]
- ITGA9 (130037722): integrin alpha 9 [K06585]
- ITGA10 (130031770): integrin alpha 10 [K06586]
- ITGA11 (130035670): integrin alpha 11 [K06587]
- ITGB5 (130035237): (RefSeq) integrin beta-5 [K06588]
- ITGB6 (130019761): integrin beta 6 [K06589]
- ITGB7 (130029132): integrin beta 7 [K06590]
- ITGB8 (130027329): integrin beta 8 [K06591]
- PRKAA1 (130021348): (RefSeq) 5'-AMP-activated protein kinase catalytic subunit alpha-1 isoform X1 [K07198; EC 2.7.11.31]
- PRKAA2 (130031095): (RefSeq) 5'-AMP-activated protein kinase catalytic subunit alpha-2 [K07198; EC 2.7.11.31]
- PRKAB2 (130032154): 5'-AMP-activated protein kinase, regulatory beta subunit [K07199]
- PRKAB1 (130039179): 5'-AMP-activated protein kinase, regulatory beta subunit [K07199]
- PRKAG3 (130021048): 5'-AMP-activated protein kinase, regulatory gamma subunit [K07200]
- PRKAG1 (130029221): 5'-AMP-activated protein kinase, regulatory gamma subunit [K07200]
- PRKAG2 (130042651): 5'-AMP-activated protein kinase, regulatory gamma subunit [K07200]
- DES (130020986): desmin [K07610]
- TPM3 (130031600): tropomyosin 3 [K09290]
- AGT (130039191): angiotensinogen [K09821]
- MYL2 (130016516): myosin regulatory light chain 2 [K10351]
- DMD (130039385): dystrophin [K10366]
- 130027670: tropomyosin 1 [K10373]
- TPM1 (130029085): tropomyosin 1 [K10373]
- TPM2 (130026292): tropomyosin 2 [K10374]
- TPM4 (130028951): tropomyosin 4 [K10375]
- TNNI3 (130043491): troponin I, cardiac muscle [K12044]
- TNNT2 (130019916): troponin T, cardiac muscle [K12045]
- ACTC1 (130041772): actin, alpha cardiac muscle [K12314]
- SGCD (130022325): delta-sarcoglycan [K12563]
- SGCG (130040931): gamma-sarcoglycan [K12564]
- SGCA (130035788): alpha-sarcoglycan [K12565]
- SGCB (130020759): beta-sarcoglycan [K12566]
- TTN (130019608): (RefSeq) titin [K12567; EC 2.7.11.1]
- MYBPC3 (130040331): myosin-binding protein C, cardiac-type [K12568]
- EMD (130017928): emerin [K12569]
- LMNA (130031604): lamin A/C [K12641]
- MYL3 (130037626): myosin light chain 3 [K12749]
- CAV3 (130037271): (RefSeq) caveolin-3 [K12959]
- NOS1 (130039196): (RefSeq) nitric oxide synthase 1 [K13240; EC 1.14.13.39]
- TGFB1 (130044165): transforming growth factor beta-1 [K13375]
- TGFB2 (130020092): transforming growth factor beta-2 [K13376]
- TGFB3 (130041460): transforming growth factor beta-3 [K13377]
- EDN1 (130040370): endothelin-1 [K16366]
- 130041915: myosin heavy chain 6/7 [K17751]
- SSPN (130042453): sarcospan [K22194]
- SNTA1 (130030448): alpha-syntrophin [K24063]
- SNTB1 (130020483): beta-syntrophin [K24064]
- SNTB2 (130044199): beta-syntrophin [K24064]
- DTNA (130045415): dystrobrevin alpha [K26998]
- SGCE (130027354): epsilon-sarcoglycan [K27061]
- SGCZ (130023639): zeta-sarcoglycan [K27062]
